Pathway: Fatty acid degradation - Artibeus jamaicensis (Jamaican fruit-eating bat)
KEGG pathway ajm00071
Organism: Artibeus jamaicensis (Jamaican fruit-eating bat) (Eukaryotes > Animals > Mammals > Chiroptera)
Genes are placed on KEGG's reference pathway by orthology. The organism may not use every step.
Class: Metabolism > Lipid metabolism

beta-Oxidation (module M00087, complete in this genome):
1) Palmitoyl-CoA => trans-Hexadec-2-enoyl-CoA. Palmitoyl-CoA + FAD <=> trans-Hexadec-2-enoyl-CoA + FADH2 (R01279, EC 1.3.3.6, 1.3.8.7, 1.3.8.8, 1.3.8.9). Catalysed by acyl-CoA oxidase: ACOX3 (119035509), ACOX1 (119058484), 119059070; acyl-CoA dehydrogenase: ACADM (119040017); long-chain-acyl-CoA dehydrogenase: ACADL (119064357); very long chain acyl-CoA dehydrogenase: ACADVL (119037137).
2) trans-Hexadec-2-enoyl-CoA <=> (S)-3-Hydroxyhexadecanoyl-CoA. (S)-3-Hydroxyhexadecanoyl-CoA <=> trans-Hexadec-2-enoyl-CoA + H2O (R04738, EC 4.2.1.17). Catalysed by enoyl-CoA hydratase: ECHS1 (119059533); enoyl-CoA hydratase / 3-hydroxyacyl-CoA dehydrogenase / 3,2-trans-enoyl-CoA isomerase: EHHADH (119038747); enoyl-CoA hydratase / long-chain 3-hydroxyacyl-CoA dehydrogenase: HADHA (119050402).
3) (S)-3-Hydroxyhexadecanoyl-CoA <=> 3-Oxopalmitoyl-CoA. (S)-3-Hydroxyhexadecanoyl-CoA + NAD+ <=> 3-Oxopalmitoyl-CoA + NADH + H+ (R04737, EC 1.1.1.211, 1.1.1.35). Catalysed by 3-hydroxyacyl-CoA dehydrogenase: HADH (119061439); enoyl-CoA hydratase / 3-hydroxyacyl-CoA dehydrogenase / 3,2-trans-enoyl-CoA isomerase: EHHADH; enoyl-CoA hydratase / long-chain 3-hydroxyacyl-CoA dehydrogenase: HADHA.
4) 3-Oxopalmitoyl-CoA <=> Tetradecanoyl-CoA + Acetyl-CoA. Tetradecanoyl-CoA + Acetyl-CoA <=> CoA + 3-Oxopalmitoyl-CoA (R03991, EC 2.3.1.16). Catalysed by acetyl-CoA acyltransferase 2: ACAA2 (119063650); acetyl-CoA acyltransferase: HADHB (119050403); acetyl-CoA acyltransferase 1: ACAA1 (119051447).
5) Tetradecanoyl-CoA => trans-Tetradec-2-enoyl-CoA. Tetradecanoyl-CoA + FAD <=> trans-Tetradec-2-enoyl-CoA + FADH2 (R03990, EC 1.3.3.6, 1.3.8.7, 1.3.8.8, 1.3.8.9). Catalysed by acyl-CoA oxidase: ACOX3, ACOX1, 119059070; acyl-CoA dehydrogenase: ACADM; long-chain-acyl-CoA dehydrogenase: ACADL; very long chain acyl-CoA dehydrogenase: ACADVL.
6) trans-Tetradec-2-enoyl-CoA <=> (S)-3-Hydroxytetradecanoyl-CoA. (S)-3-Hydroxytetradecanoyl-CoA <=> trans-Tetradec-2-enoyl-CoA + H2O (R04740, EC 4.2.1.17). Catalysed by enoyl-CoA hydratase: ECHS1; enoyl-CoA hydratase / 3-hydroxyacyl-CoA dehydrogenase / 3,2-trans-enoyl-CoA isomerase: EHHADH; enoyl-CoA hydratase / long-chain 3-hydroxyacyl-CoA dehydrogenase: HADHA.
7) (S)-3-Hydroxytetradecanoyl-CoA <=> 3-Oxotetradecanoyl-CoA. (S)-3-Hydroxytetradecanoyl-CoA + NAD+ <=> 3-Oxotetradecanoyl-CoA + NADH (R04739, EC 1.1.1.211, 1.1.1.35). Catalysed by 3-hydroxyacyl-CoA dehydrogenase: HADH; enoyl-CoA hydratase / 3-hydroxyacyl-CoA dehydrogenase / 3,2-trans-enoyl-CoA isomerase: EHHADH; enoyl-CoA hydratase / long-chain 3-hydroxyacyl-CoA dehydrogenase: HADHA.
8) 3-Oxotetradecanoyl-CoA <=> Lauroyl-CoA + Acetyl-CoA. Lauroyl-CoA + Acetyl-CoA <=> CoA + 3-Oxotetradecanoyl-CoA (R03858, EC 2.3.1.16). Catalysed by acetyl-CoA acyltransferase 2: ACAA2; acetyl-CoA acyltransferase: HADHB; acetyl-CoA acyltransferase 1: ACAA1.
9) Lauroyl-CoA => 2-trans-Dodecenoyl-CoA. Lauroyl-CoA + FAD <=> 2-trans-Dodecenoyl-CoA + FADH2 (R03857, EC 1.3.3.6, 1.3.8.7, 1.3.8.8). Catalysed by acyl-CoA oxidase: ACOX3, ACOX1, 119059070; acyl-CoA dehydrogenase: ACADM; long-chain-acyl-CoA dehydrogenase: ACADL.
10) 2-trans-Dodecenoyl-CoA <=> (S)-3-Hydroxydodecanoyl-CoA. (S)-3-Hydroxydodecanoyl-CoA <=> 2-trans-Dodecenoyl-CoA + H2O (R04170, EC 4.2.1.17). Catalysed by enoyl-CoA hydratase: ECHS1; enoyl-CoA hydratase / 3-hydroxyacyl-CoA dehydrogenase / 3,2-trans-enoyl-CoA isomerase: EHHADH; enoyl-CoA hydratase / long-chain 3-hydroxyacyl-CoA dehydrogenase: HADHA.
11) (S)-3-Hydroxydodecanoyl-CoA <=> 3-Oxododecanoyl-CoA. (S)-3-Hydroxydodecanoyl-CoA + NAD+ <=> 3-Oxododecanoyl-CoA + NADH + H+ (R04741, EC 1.1.1.211, 1.1.1.35). Catalysed by 3-hydroxyacyl-CoA dehydrogenase: HADH; enoyl-CoA hydratase / 3-hydroxyacyl-CoA dehydrogenase / 3,2-trans-enoyl-CoA isomerase: EHHADH; enoyl-CoA hydratase / long-chain 3-hydroxyacyl-CoA dehydrogenase: HADHA.
12) 3-Oxododecanoyl-CoA <=> Decanoyl-CoA + Acetyl-CoA. Decanoyl-CoA + Acetyl-CoA <=> CoA + 3-Oxododecanoyl-CoA (R04742, EC 2.3.1.16). Catalysed by acetyl-CoA acyltransferase 2: ACAA2; acetyl-CoA acyltransferase: HADHB; acetyl-CoA acyltransferase 1: ACAA1.
13) Decanoyl-CoA => trans-Dec-2-enoyl-CoA. Decanoyl-CoA + FAD <=> trans-Dec-2-enoyl-CoA + FADH2 (R04754, EC 1.3.3.6, 1.3.8.7, 1.3.8.8). Catalysed by acyl-CoA oxidase: ACOX3, ACOX1, 119059070; acyl-CoA dehydrogenase: ACADM; long-chain-acyl-CoA dehydrogenase: ACADL.
14) trans-Dec-2-enoyl-CoA <=> (S)-Hydroxydecanoyl-CoA. (S)-Hydroxydecanoyl-CoA <=> trans-Dec-2-enoyl-CoA + H2O (R04744, EC 4.2.1.17). Catalysed by enoyl-CoA hydratase: ECHS1; enoyl-CoA hydratase / 3-hydroxyacyl-CoA dehydrogenase / 3,2-trans-enoyl-CoA isomerase: EHHADH; enoyl-CoA hydratase / long-chain 3-hydroxyacyl-CoA dehydrogenase: HADHA.
15) (S)-Hydroxydecanoyl-CoA <=> 3-Oxodecanoyl-CoA. (S)-Hydroxydecanoyl-CoA + NAD+ <=> 3-Oxodecanoyl-CoA + NADH + H+ (R04743, EC 1.1.1.211, 1.1.1.35). Catalysed by 3-hydroxyacyl-CoA dehydrogenase: HADH; enoyl-CoA hydratase / 3-hydroxyacyl-CoA dehydrogenase / 3,2-trans-enoyl-CoA isomerase: EHHADH; enoyl-CoA hydratase / long-chain 3-hydroxyacyl-CoA dehydrogenase: HADHA.
16) 3-Oxodecanoyl-CoA <=> Octanoyl-CoA + Acetyl-CoA. Octanoyl-CoA + Acetyl-CoA <=> CoA + 3-Oxodecanoyl-CoA (R03778, EC 2.3.1.16). Catalysed by acetyl-CoA acyltransferase 2: ACAA2; acetyl-CoA acyltransferase: HADHB; acetyl-CoA acyltransferase 1: ACAA1.
17) Octanoyl-CoA => trans-Oct-2-enoyl-CoA. Octanoyl-CoA + FAD <=> trans-Oct-2-enoyl-CoA + FADH2 (R03777, EC 1.3.3.6, 1.3.8.7, 1.3.8.8). Catalysed by acyl-CoA oxidase: ACOX3, ACOX1, 119059070; acyl-CoA dehydrogenase: ACADM; long-chain-acyl-CoA dehydrogenase: ACADL.
18) trans-Oct-2-enoyl-CoA <=> (S)-3-Hydroxyoctanoyl-CoA. (S)-3-Hydroxyoctanoyl-CoA <=> trans-Oct-2-enoyl-CoA + H2O (R04746, EC 4.2.1.17). Catalysed by enoyl-CoA hydratase: ECHS1; enoyl-CoA hydratase / 3-hydroxyacyl-CoA dehydrogenase / 3,2-trans-enoyl-CoA isomerase: EHHADH; enoyl-CoA hydratase / long-chain 3-hydroxyacyl-CoA dehydrogenase: HADHA.
19) (S)-3-Hydroxyoctanoyl-CoA <=> 3-Oxooctanoyl-CoA. (S)-3-Hydroxyoctanoyl-CoA + NAD+ <=> 3-Oxooctanoyl-CoA + NADH + H+ (R04745, EC 1.1.1.211, 1.1.1.35). Catalysed by 3-hydroxyacyl-CoA dehydrogenase: HADH; enoyl-CoA hydratase / 3-hydroxyacyl-CoA dehydrogenase / 3,2-trans-enoyl-CoA isomerase: EHHADH; enoyl-CoA hydratase / long-chain 3-hydroxyacyl-CoA dehydrogenase: HADHA.
20) 3-Oxooctanoyl-CoA <=> Hexanoyl-CoA + Acetyl-CoA. Hexanoyl-CoA + Acetyl-CoA <=> CoA + 3-Oxooctanoyl-CoA (R04747, EC 2.3.1.16). Catalysed by acetyl-CoA acyltransferase 2: ACAA2; acetyl-CoA acyltransferase: HADHB; acetyl-CoA acyltransferase 1: ACAA1.
21) Hexanoyl-CoA => trans-Hex-2-enoyl-CoA. Hexanoyl-CoA + FAD <=> trans-Hex-2-enoyl-CoA + FADH2 (R04751, EC 1.3.3.6, 1.3.8.1, 1.3.8.5, 1.3.8.7, 1.3.8.8). Catalysed by acyl-CoA oxidase: ACOX3, ACOX1, 119059070; butyryl-CoA dehydrogenase: ACADS (119057457); acyl-CoA dehydrogenase: ACADM; long-chain-acyl-CoA dehydrogenase: ACADL; short-chain 2-methylacyl-CoA dehydrogenase: ACADSB (119059542).
22) trans-Hex-2-enoyl-CoA <=> (S)-Hydroxyhexanoyl-CoA. (S)-Hydroxyhexanoyl-CoA <=> trans-Hex-2-enoyl-CoA + H2O (R04749, EC 4.2.1.17). Catalysed by enoyl-CoA hydratase: ECHS1; enoyl-CoA hydratase / 3-hydroxyacyl-CoA dehydrogenase / 3,2-trans-enoyl-CoA isomerase: EHHADH; enoyl-CoA hydratase / long-chain 3-hydroxyacyl-CoA dehydrogenase: HADHA.
23) (S)-Hydroxyhexanoyl-CoA <=> 3-Oxohexanoyl-CoA. (S)-Hydroxyhexanoyl-CoA + NAD+ <=> 3-Oxohexanoyl-CoA + NADH + H+ (R04748, EC 1.1.1.211, 1.1.1.35). Catalysed by 3-hydroxyacyl-CoA dehydrogenase: HADH; enoyl-CoA hydratase / 3-hydroxyacyl-CoA dehydrogenase / 3,2-trans-enoyl-CoA isomerase: EHHADH; enoyl-CoA hydratase / long-chain 3-hydroxyacyl-CoA dehydrogenase: HADHA.
24) 3-Oxohexanoyl-CoA <=> Butanoyl-CoA + Acetyl-CoA. Acetyl-CoA + Butanoyl-CoA <=> CoA + 3-Oxohexanoyl-CoA (R01177, EC 2.3.1.16, 2.3.1.9). Catalysed by acetyl-CoA C-acetyltransferase: ACAT2 (119034913), ACAT1 (119064170); acetyl-CoA acyltransferase 2: ACAA2; acetyl-CoA acyltransferase: HADHB; acetyl-CoA acyltransferase 1: ACAA1.
25) Butanoyl-CoA => Crotonoyl-CoA. Butanoyl-CoA + FAD <=> FADH2 + Crotonoyl-CoA (R01175, EC 1.3.3.6, 1.3.8.1, 1.3.8.7). Catalysed by acyl-CoA oxidase: ACOX3, ACOX1, 119059070; butyryl-CoA dehydrogenase: ACADS; acyl-CoA dehydrogenase: ACADM; short-chain 2-methylacyl-CoA dehydrogenase: ACADSB.
26) Crotonoyl-CoA <=> (S)-3-Hydroxybutanoyl-CoA. (S)-3-Hydroxybutanoyl-CoA <=> Crotonoyl-CoA + H2O (R03026, EC 4.2.1.17). Catalysed by enoyl-CoA hydratase: ECHS1; enoyl-CoA hydratase / 3-hydroxyacyl-CoA dehydrogenase / 3,2-trans-enoyl-CoA isomerase: EHHADH; enoyl-CoA hydratase / long-chain 3-hydroxyacyl-CoA dehydrogenase: HADHA.
27) (S)-3-Hydroxybutanoyl-CoA <=> Acetoacetyl-CoA. (S)-3-Hydroxybutanoyl-CoA + NAD+ <=> Acetoacetyl-CoA + NADH + H+ (R01975, EC 1.1.1.35). Catalysed by 3-hydroxyacyl-CoA dehydrogenase: HADH; enoyl-CoA hydratase / 3-hydroxyacyl-CoA dehydrogenase / 3,2-trans-enoyl-CoA isomerase: EHHADH.
28) Acetoacetyl-CoA <=> Acetyl-CoA. 2 Acetyl-CoA <=> CoA + Acetoacetyl-CoA (R00238, EC 2.3.1.16, 2.3.1.9). Catalysed by acetyl-CoA C-acetyltransferase: ACAT2, ACAT1; acetyl-CoA acyltransferase 2: ACAA2; acetyl-CoA acyltransferase: HADHB; acetyl-CoA acyltransferase 1: ACAA1.

Further reactions:
  Hexadecanoic acid <=> Palmitoyl-CoA. ATP + Hexadecanoic acid + CoA <=> AMP + Palmitoyl-CoA + Diphosphate (R01280, EC 6.2.1.3). Catalysed by long-chain-fatty-acid---CoA ligase: ACSL1 (119036826), ACSL6 (119037663), ACSL5 (119040088), ACSL4 (119047121), ACSL3 (119050964); long-chain-fatty-acid---CoA ligase: ACSBG1 (119057234), ACSBG2 (119063705).
  L-Palmitoylcarnitine => Palmitoyl-CoA. Palmitoyl-CoA + L-Carnitine <=> CoA + L-Palmitoylcarnitine (R01923, EC 2.3.1.21). Catalysed by carnitine O-palmitoyltransferase 1, liver isoform: CPT1A (119041805); carnitine O-palmitoyltransferase 2: CPT2 (119061379); carnitine O-palmitoyltransferase 1, muscle isoform: CPT1B (119060553); carnitine O-palmitoyltransferase 1, brain isoform: CPT1C (119045994).
  Glutaryl-CoA => Crotonoyl-CoA. Glutaryl-CoA + FAD <=> FADH2 + Crotonoyl-CoA + CO2 (R02487, EC 1.3.8.6). Catalysed by glutaryl-CoA dehydrogenase: 119048183, GCDH (119049660).
  cis,cis-3,6-Dodecadienoyl-CoA <=> trans,cis-Lauro-2,6-dienoyl-CoA (R04756, EC 5.3.3.8). Catalysed by enoyl-CoA hydratase / 3-hydroxyacyl-CoA dehydrogenase / 3,2-trans-enoyl-CoA isomerase: EHHADH; Delta3-Delta2-enoyl-CoA isomerase: ECI1 (119058199); Delta3-Delta2-enoyl-CoA isomerase: ECI2 (119040232).
  Primary alcohol <=> Aldehyde. Primary alcohol + NAD+ <=> Aldehyde + NADH + H+ (R00623, EC 1.1.1.1). Catalysed by S-(hydroxymethyl)glutathione dehydrogenase / alcohol dehydrogenase: ADH5 (119046528); alcohol dehydrogenase 1/7: 119054086, ADH1C (128627587); alcohol dehydrogenase 6: ADH6 (119061895); alcohol dehydrogenase 4: ADH4 (119037837).
  Aldehyde <=> Fatty acid. Aldehyde + NAD+ + H2O <=> Fatty acid + NADH + H+ (R00631, EC 1.2.1.3). Catalysed by aldehyde dehydrogenase (NAD+): ALDH2 (119040455), ALDH1B1 (119045915), ALDH16A1 (119046009), 119046193, 119053672, 119054297, ALDH3A2 (119064287); aldehyde dehydrogenase family 9 member A1: ALDH9A1 (119065427); aldehyde dehydrogenase family 7 member A1: ALDH7A1 (119044019).
  Fatty acid => omega-Hydroxy fatty acid. Fatty acid + Oxygen + [Reduced NADPH---hemoprotein reductase] <=> omega-Hydroxy fatty acid + [Oxidized NADPH---hemoprotein reductase] + H2O (R01348, EC 1.14.14.80). Catalysed by long-chain fatty acid omega-monooxygenase: 119062232.

Modules complete in this genome:
  beta-Oxidation, acyl-CoA synthesis (M00086)
  beta-Oxidation (M00087)
